L-arginine biosynthesis in Eikenella longinqua

Class: Amino-acid biosynthesis. Proteins placed by automatic annotation (unreviewed entries).

Sub-pathway: carbamoyl phosphate from bicarbonate
Step 1 of 1: carbamoyl-phosphate synthase (glutamine-hydrolyzing) (EC 6.3.5.5). Genes: carA (A7P95_00755, A0A1A9S1I1)
  hydrogencarbonate + L-glutamine + 2 ATP + H2O = carbamoyl phosphate + L-glutamate + 2 ADP + phosphate + 2 H(+) [RHEA:18633]
  L-glutamine + H2O = L-glutamate + NH4(+) [RHEA:15889]
Step 1 of 1: carbamoyl-phosphate synthase (glutamine-hydrolyzing) (EC 6.3.5.5); carbamoyl-phosphate synthase (ammonia) (EC 6.3.4.16). Genes: carB (A7P95_04845, A0A1A9RYP4)
  hydrogencarbonate + L-glutamine + 2 ATP + H2O = carbamoyl phosphate + L-glutamate + 2 ADP + phosphate + 2 H(+) [RHEA:18633]
  hydrogencarbonate + NH4(+) + 2 ATP = carbamoyl phosphate + 2 ADP + phosphate + 2 H(+) [RHEA:18029]

Sub-pathway: L-arginine from L-ornithine and carbamoyl phosphate
Step 2 of 3: argininosuccinate synthase (EC 6.3.4.5). Genes: argG (A7P95_01705, A0A1A9S2X5)
  L-citrulline + L-aspartate + ATP = 2-(N(omega)-L-arginino)succinate + AMP + diphosphate + H(+) [RHEA:10932]
Step 3 of 3: argininosuccinate lyase (EC 4.3.2.1). Genes: argH (A7P95_06195, A0A1A9RWZ2)
  2-(N(omega)-L-arginino)succinate = fumarate + L-arginine [RHEA:24020]
